# F2rl1
Organism: Rattus norvegicus (translated from human by orthology)
Modification: phosphorylation
Evidence: text mining, prediction, high-throughput screens or automatic expansion of pathway diagrams; not curated as such by hand; the effect may be indirect
Protein name: Proteinase-activated receptor 2

Proteins and sites reported downstream:
1. Nos3: Ser1178 [Sparser; PMID 19064814]
2. Prkd1: Ser916 [Sparser; PMID 21993564]